UMP biosynthesis via de novo pathway in Picrophilus oshimae DSM 9789

Class: Pyrimidine metabolism. Proteins placed by automatic annotation (unreviewed entries).

Sub-pathway: (S)-dihydroorotate from bicarbonate
Step 1 of 3: carbamoyl-phosphate synthase (glutamine-hydrolyzing) (EC 6.3.5.5); glutaminase (EC 3.5.1.2). Genes: carA (SAMN02745355_0069, A0A8G2FVG3)
  hydrogencarbonate + L-glutamine + 2 ATP + H2O = carbamoyl phosphate + L-glutamate + 2 ADP + phosphate + 2 H(+) [RHEA:18633]
  L-glutamine + H2O = L-glutamate + NH4(+) [RHEA:15889]
Step 1 of 3: carbamoyl-phosphate synthase (glutamine-hydrolyzing) (EC 6.3.5.5); carbamoyl-phosphate synthase (ammonia) (EC 6.3.4.16). Genes: SAMN02745355_0070 (A0A8G2L6L4)
  hydrogencarbonate + L-glutamine + 2 ATP + H2O = carbamoyl phosphate + L-glutamate + 2 ADP + phosphate + 2 H(+) [RHEA:18633]
  hydrogencarbonate + NH4(+) + 2 ATP = carbamoyl phosphate + 2 ADP + phosphate + 2 H(+) [RHEA:18029]
Step 2 of 3: aspartate carbamoyltransferase (EC 2.1.3.2). Genes: pyrB (SAMN02745355_1097, A0A8G2FX82)
  carbamoyl phosphate + L-aspartate = N-carbamoyl-L-aspartate + phosphate + H(+) [RHEA:20013]
Step 3 of 3: dihydroorotase (EC 3.5.2.3). Genes: pyrC (SAMN02745355_0838, A0A8G2FWR1)
  (S)-dihydroorotate + H2O = N-carbamoyl-L-aspartate + H(+) [RHEA:24296]

Sub-pathway: orotate from (S)-dihydroorotate (NAD(+) route)
Step 1 of 1: dihydroorotate dehydrogenase (NAD(+)) (EC 1.3.1.14). Genes: pyrD (SAMN02745355_1499, A0A8G2FXW0)
  (S)-dihydroorotate + NAD(+) = orotate + NADH + H(+) [RHEA:13513]
  (S)-dihydroorotate + A = orotate + AH2 [RHEA:18073]

Sub-pathway: UMP from orotate
Step 1 of 2: orotate phosphoribosyltransferase (EC 2.4.2.10). Genes: pyrE (SAMN02745355_1600, A0A8G2FY18)
  orotidine 5'-phosphate + diphosphate = orotate + 5-phospho-alpha-D-ribose 1-diphosphate [RHEA:10380]

Not placed at a step:
Other members. Genes: SAMN02745355_1507 (A0A8G2FY57)
